Organism: Haloterrigena turkmenica DSM 5511, genome GCF_000025325.1 (Euryarchaeota); 1 of 7 orthologous groups of one pathway present.

- DotG, Type IVB secretion/DNA transfer system protein DotG/IcmE, contains pentapeptide repeats (COG1357): HTUR_RS14955 (WP_012944158.1, 346 aa)
Not found in this genome: DotC (COG6034), DotD (COG6035), DotE (COG6036), DotF (COG6037), DotH (COG6038), DotN (COG6039)

Pathway or system: Type IVB secretion/DNA transfer system.
